Protein neddylation in Strix nigrolineata

Class: Protein modification. Proteins placed by automatic annotation (unreviewed entries).

Other members. Genes: Nae1 (CICNIG_R09389, A0A7K8UZ92), Uba3 (CICNIG_R12048, A0A7K8V4K9)
